Geraniol degradation in Brucella haematophila
Subsystem of 419474.10 (emmamglass/ProbioticsAndWomensHealth), a genome-scale metabolic model of Brucella haematophila. It holds 3 reactions and 8 genes.
The model file names no subsystems; reactions are grouped by the subsystem or pathway that their identifiers have in BiGG, VMH, KEGG or MetaCyc, so a group may be only a fragment of its pathway.
Gene identifiers with a prefix, such as amyb:BKN51_03570, appear to be sequence matches in KEGG and can belong to other species.

- (2E)-5-Methylhexa-2,4-dienoyl-CoA + H2O <-> 3-Hydroxy-5-methylhex-4-enoyl-CoA in the cytosol. 3-hydroxy-5-methylhex-4-enoyl-CoA hydro-lyase (EC 4.2.1.-, 4.2.1.17), encoded by amyb:BKN51_03570 or ppan:ESD82_07130 or oan:Oant_4031 or oan:Oant_2535 or oan:Oant_0715 or ead:OV14_a1553 or tpro:Ga0080559_TMP4181.
- NAD + 3-Hydroxy-5-methylhex-4-enoyl-CoA <-> 5-Methyl-3-oxo-4-hexenoyl-CoA + NADH + H+ in the cytosol. 3-hydroxy-5-methylhex-4-enoyl-CoA:NAD+ oxidoreductase (EC 1.1.1.35), encoded by oan:Oant_4031.
- 3-Hydroxy-3-(4-methylpent-3-en-1-yl)glutaryl-CoA <-> 7-Methyl-3-oxo-6-octenoyl-CoA + Acetate in the cytosol. 3-Hydroxy-3-(4-Methylpent-3-En-1-Yl)Glutaryl-Coa Acetate-Lyase (7-Methyl-3-Oxooct-6-Enoyl-Coa-Forming) (EC 4.1.3.26, 4.1.3.4), encoded by oan:Oant_0040.